23S rRNA modification in candidate division Kazan bacterium GW2011 GWA1 50 15

Genome GCA_001029795.1 (Other_Bacteria); 1 of 12 orthologous groups present.

- RluA, 23S rRNA- or tRNA-specific pseudouridine synthase RluA (COG0564; EC 5.4.99.28;EC 5.4.99.29): VE98_C0001G0411 (AKM84865.1, 219 aa)
Not found in this genome: RlmE (COG0293), RlmF (COG3129), RlmH (COG1576), RlmJ (COG2961), RlmK (COG1092), RlmL (COG0116), RlmM (COG2933), RlmN (COG0820), RlhA (COG0826), MrnC (COG1939), YhaM (COG3481)
